Organism: Clarias gariepinus. Proteins placed by automatic annotation (unreviewed entries).

Sub-pathway: D-glyceraldehyde 3-phosphate and glycerone phosphate from D-glucose
Step 1 of 4: hexokinase (EC 2.7.1.1); glucokinase (EC 2.7.1.2). Genes: HK1 (A0A2K9YCK9)
  D-glucose + ATP = D-glucose 6-phosphate + ADP + H(+) [RHEA:17825]
  a D-hexose + ATP = a D-hexose 6-phosphate + ADP + H(+) [RHEA:22740]
  D-fructose + ATP = D-fructose 6-phosphate + ADP + H(+) [RHEA:16125]

Sub-pathway: pyruvate from D-glyceraldehyde 3-phosphate
Step 5 of 5: pyruvate kinase (EC 2.7.1.40). Genes: pk (A0A2K9YCL8)
  pyruvate + ATP = phosphoenolpyruvate + ADP + H(+) [RHEA:18157]

Not placed at a step:
Other members. Genes: pk (A0A2K9YCP6)

Pathway: glycolysis (carbohydrate degradation) in Clarias gariepinus.
